Gut microbiome atlas model msp_0201: Steroid hormone biosynthesis
Organism: Akkermansia sp. KLE1605 (metagenomic species pangenome msp_0201)
3 reactions.
The model file names no subsystems; reactions are grouped by the subsystem or pathway that their identifiers have in BiGG, VMH, KEGG or MetaCyc, so a group may be only a fragment of its pathway.

- NADPH + H+ + Progesterone -> NADP + 5alpha-Pregnane-3,20-dione in the cytosol. 5alpha-pregnane-3,20-dione:NADP+ 5-oxidoreductase (EC 1.3.1.30), no gene assigned.
- H2O + Estrone 3-sulfate -> Sulfate + H+ + Estrone in the cytosol. Estrone 3-sulfate sulfohydrolase (EC 3.1.6.1), no gene assigned.
- NADPH + H+ + DOC <-> NADP + Allopregnane-21-ol-3,20-dione in the cytosol. 5alpha-Dihydrodeoxycorticosterone:NADP+ 5-oxidoreductase (EC 1.3.1.30), no gene assigned.